# Folate biosynthesis - Sorghum bicolor (sorghum)
KEGG pathway sbi00790
Organism: Sorghum bicolor (sorghum) (Eukaryotes > Plants > Monocots > Grass family)
The steps and any description are KEGG's general ones. This genome's genes are matched to them by orthology.
Class: Metabolism > Metabolism of cofactors and vitamins

## Tetrahydrofolate biosynthesis, GTP => THF (module M00126, complete in this genome)
1. GTP => Formamidopyrimidine nucleoside triphosphate. GTP + H2O <=> Formamidopyrimidine nucleoside triphosphate (R00428, EC 3.5.4.16). Catalysed by GTP cyclohydrolase IA: 110436387.
2. Formamidopyrimidine nucleoside triphosphate => 2,5-Diaminopyrimidine nucleoside triphosphate. Formamidopyrimidine nucleoside triphosphate + H2O <=> 2,5-Diaminopyrimidine nucleoside triphosphate + Formate (R05046, EC 3.5.4.16). Catalysed by GTP cyclohydrolase IA: 110436387.
3. 2,5-Diaminopyrimidine nucleoside triphosphate <=> 2,5-Diamino-6-(5'-triphosphoryl-3',4'-trihydroxy-2'-oxopentyl)-amino-4-oxopyrimidine (R05048, EC 3.5.4.16). Catalysed by GTP cyclohydrolase IA: 110436387.
4. 2,5-Diamino-6-(5'-triphosphoryl-3',4'-trihydroxy-2'-oxopentyl)-amino-4-oxopyrimidine => 7,8-Dihydroneopterin 3'-triphosphate. 7,8-Dihydroneopterin 3'-triphosphate + H2O <=> 2,5-Diamino-6-(5'-triphosphoryl-3',4'-trihydroxy-2'-oxopentyl)-amino-4-oxopyrimidine (R04639, EC 3.5.4.16). Catalysed by GTP cyclohydrolase IA: 110436387.
5. 7,8-Dihydroneopterin 3'-triphosphate => Dihydroneopterin phosphate. Reaction R04638. No gene is listed for this step.
6. Dihydroneopterin phosphate => 7,8-Dihydroneopterin. Reaction R04621. No gene is listed for this step.
* Alternative to steps 5-6: 7,8-Dihydroneopterin 3'-triphosphate => 7,8-Dihydroneopterin. 7,8-Dihydroneopterin 3'-triphosphate + 3 H2O <=> 7,8-Dihydroneopterin + 3 Orthophosphate (R04620, EC 3.1.3.1). Catalysed by alkaline phosphatase D: 8055438.
7. 7,8-Dihydroneopterin => 6-(Hydroxymethyl)-7,8-dihydropterin. 7,8-Dihydroneopterin <=> Glycolaldehyde + 6-(Hydroxymethyl)-7,8-dihydropterin (R03504, EC 4.1.2.25). Catalysed by 7,8-dihydroneopterin aldolase/epimerase/oxygenase: 110432524, 8058006.
8. 6-(Hydroxymethyl)-7,8-dihydropterin => 6-Hydroxymethyl-7,8-dihydropterin diphosphate. ATP + 6-(Hydroxymethyl)-7,8-dihydropterin <=> AMP + 6-Hydroxymethyl-7,8-dihydropterin diphosphate (R03503, EC 2.7.6.3). Catalysed by 2-amino-4-hydroxy-6-hydroxymethyldihydropteridine diphosphokinase / dihydropteroate synthase: 8060337.
9. From the product of step 7: 6-(Hydroxymethyl)-7,8-dihydropterin => Dihydropteroate. 6-(Hydroxymethyl)-7,8-dihydropterin + 4-Aminobenzoate <=> Dihydropteroate + H2O (R03066, EC 2.5.1.15). Catalysed by 2-amino-4-hydroxy-6-hydroxymethyldihydropteridine diphosphokinase / dihydropteroate synthase: 8060337.
10. From the product of step 8: 6-Hydroxymethyl-7,8-dihydropterin diphosphate => Dihydropteroate. 6-Hydroxymethyl-7,8-dihydropterin diphosphate + 4-Aminobenzoate <=> Diphosphate + Dihydropteroate (R03067, EC 2.5.1.15). Catalysed by 2-amino-4-hydroxy-6-hydroxymethyldihydropteridine diphosphokinase / dihydropteroate synthase: 8060337.
11. Dihydropteroate => Dihydrofolate. ATP + Dihydropteroate + L-Glutamate <=> ADP + Orthophosphate + Dihydrofolate (R02237, EC 6.3.2.12, 6.3.2.17). Catalysed by folylpolyglutamate synthase: 8059498, 8065198; dihydrofolate synthase: 8066349.
12. Dihydrofolate <=> Tetrahydrofolate. Tetrahydrofolate + NAD+ <=> Dihydrofolate + NADH + H+ (R00936, EC 1.5.1.3). Catalysed by dihydrofolate reductase / thymidylate synthase: 8068714. Alternatively: Tetrahydrofolate + NADP+ <=> Dihydrofolate + NADPH + H+ (R00939, EC 1.5.1.3). Catalysed by dihydrofolate reductase / thymidylate synthase: 8068714.

## Molybdenum cofactor biosynthesis, GTP => molybdenum cofactor (module M00880, complete in this genome)
1. GTP => (8S)-3',8-Cyclo-7,8-dihydroguanosine 5'-triphosphate. GTP + S-Adenosyl-L-methionine + Reduced acceptor <=> (8S)-3',8-Cyclo-7,8-dihydroguanosine 5'-triphosphate + 5'-Deoxyadenosine + L-Methionine + Acceptor (R09394, EC 4.1.99.22). Catalysed by GTP 3',8-cyclase: 110434604.
2. (8S)-3',8-Cyclo-7,8-dihydroguanosine 5'-triphosphate => Precursor Z. (8S)-3',8-Cyclo-7,8-dihydroguanosine 5'-triphosphate + H2O <=> Precursor Z + Diphosphate (R11372, EC 4.6.1.17). Catalysed by cyclic pyranopterin monophosphate synthase: 8057474.
3. Precursor Z => Molybdopterin. Precursor Z + 2 Thiocarboxy-[sulfur-carrier protein] <=> Molybdopterin + 2 Sulfur-carrier protein (R09395, EC 2.8.1.12). Catalysed by molybdopterin synthase catalytic subunit: 8069953.
4. Molybdopterin => Adenylated molybdopterin. ATP + Molybdopterin <=> Diphosphate + Adenylated molybdopterin (R09726, EC 2.7.7.75). Catalysed by gephyrin: 8070273.
5. Adenylated molybdopterin => Molybdoenzyme molybdenum cofactor. Adenylated molybdopterin + Molybdate <=> Molybdoenzyme molybdenum cofactor + AMP + H2O (R09735, EC 2.10.1.1). Catalysed by gephyrin: 8070273.

## Further reactions
* GTP => 2,5-Diamino-6-(5-phospho-D-ribosylamino)pyrimidin-4(3H)-one. GTP + 4 H2O <=> Formate + 2,5-Diamino-6-(5-phospho-D-ribosylamino)pyrimidin-4(3H)-one + 2 Orthophosphate (R00425, EC 3.5.4.25). Catalysed by 3,4-dihydroxy 2-butanone 4-phosphate synthase / GTP cyclohydrolase II: 8055385, 8072551, 8072615.
* 7,8-Dihydroneopterin => 7,8-Dihydroxanthopterin. 7,8-Dihydroneopterin + Oxygen <=> 7,8-Dihydroxanthopterin + Formate + Glycolaldehyde (R11037, EC 1.13.11.81). Catalysed by 7,8-dihydroneopterin aldolase/epimerase/oxygenase: 110432524, 8058006.
* 7,8-Dihydroneopterin <=> 7,8-Dihydromonapterin (R11073, EC 5.1.99.8). Catalysed by 7,8-dihydroneopterin aldolase/epimerase/oxygenase: 110432524, 8058006.
* Dihydrofolate <=> Folate. Dihydrofolate + NAD+ <=> Folate + NADH + H+ (R02235, EC 1.5.1.3). Catalysed by dihydrofolate reductase / thymidylate synthase: 8068714.
* Folate => Tetrahydrofolate. Tetrahydrofolate + 2 NAD+ <=> Folate + 2 NADH + 2 H+ (R00937, EC 1.5.1.3). Catalysed by dihydrofolate reductase / thymidylate synthase: 8068714.
* Tetrahydrofolate <=> THF-L-glutamate. ATP + Tetrahydrofolate + L-Glutamate <=> ADP + Orthophosphate + THF-L-glutamate (R00942, EC 6.3.2.17). Catalysed by folylpolyglutamate synthase: 8059498, 8065198.
* Folate => Tetrahydrofolate. Tetrahydrofolate + 2 NADP+ <=> Folate + 2 NADPH + 2 H+ (R00940, EC 1.5.1.3). Catalysed by dihydrofolate reductase / thymidylate synthase: 8068714.
* Dihydrofolate <=> Folate. Dihydrofolate + NADP+ <=> Folate + NADPH + H+ (R02236, EC 1.5.1.3). Catalysed by dihydrofolate reductase / thymidylate synthase: 8068714.
* 6-Pyruvoyltetrahydropterin => 6-Lactoyl-5,6,7,8-tetrahydropterin. 6-Lactoyl-5,6,7,8-tetrahydropterin + NADP+ <=> 6-Pyruvoyltetrahydropterin + NADPH + H+ (R04285, EC 1.1.1.184). Catalysed by carbonyl reductase 1: 8056507, 8059399, 8075877.
* 4a-Hydroxytetrahydrobiopterin => Dihydrobiopterin. 4a-Hydroxytetrahydrobiopterin <=> Dihydrobiopterin + H2O (R04734, EC 4.2.1.96). Catalysed by 4a-hydroxytetrahydrobiopterin dehydratase: 8061818.
* Sepiapterin => 7,8-Dihydrobiopterin. 7,8-Dihydrobiopterin + NADP+ <=> Sepiapterin + NADPH + H+ (R02975, EC 1.1.1.184). Catalysed by carbonyl reductase 1: 8056507, 8059399, 8075877.
* Molybdoenzyme molybdenum cofactor => Thio-molybdenum cofactor. Molybdoenzyme molybdenum cofactor + L-Cysteine + Reduced acceptor + H+ <=> Thio-molybdenum cofactor + L-Alanine + H2O + Acceptor (R11583, EC 2.8.1.9). Catalysed by molybdenum cofactor sulfurtransferase: 8061592.
* Chorismate => 4-Amino-4-deoxychorismate. Chorismate + L-Glutamine <=> 4-Amino-4-deoxychorismate + L-Glutamate (R01716, EC 2.6.1.85). Catalysed by para-aminobenzoate synthetase: 8063826.
* 4-Amino-4-deoxychorismate => 4-Aminobenzoate. 4-Amino-4-deoxychorismate <=> 4-Aminobenzoate + Pyruvate (R05553, EC 4.1.3.38). Catalysed by 4-amino-4-deoxychorismate lyase: 8059092, 8066657, 8078079.
* THF-polyglutamate <=> THF-polyglutamate. ATP + THF-polyglutamate(n) + L-Glutamate <=> ADP + Orthophosphate + THF-polyglutamate(n+1) (R04241, EC 6.3.2.17). Catalysed by folylpolyglutamate synthase: 8059498, 8065198.
* THF-polyglutamate => Tetrahydrofolate. THF-polyglutamate + (n-1) H2O <=> Tetrahydrofolate + (n-1) L-Glutamate (R04242, EC 3.4.19.9). Catalysed by gamma-glutamyl hydrolase: 8067519, 8082979.

## Compounds on the reference map, across all species
GTP; Tetrahydrofolate; 5-Phospho-alpha-D-ribose 1-diphosphate; 4-Hydroxybenzoate; Chorismate; Glycolaldehyde; Dihydrobiopterin; Tetrahydrobiopterin; Dihydrofolate; Folate; 4-Aminobenzoate; Sepiapterin; Dihydropteroate; 5,6,7,8-Tetrahydromethanopterin; 6-(Hydroxymethyl)-7,8-dihydropterin; 2,5-Diamino-6-(5-phospho-D-ribosylamino)pyrimidin-4(3H)-one; Pyrimidodiazepine; 7,8-Dihydrobiopterin; THF-polyglutamate; 6-Pyruvoyltetrahydropterin; 6-Lactoyl-5,6,7,8-tetrahydropterin; 6-Hydroxymethyl-7,8-dihydropterin diphosphate; 7,8-Dihydroneopterin; 7,8-Dihydroneopterin 3'-triphosphate; Formamidopyrimidine nucleoside triphosphate; 2,5-Diaminopyrimidine nucleoside triphosphate; Molybdopterin; Dihydroneopterin phosphate; Neopterin; 7,8-Dihydromethanopterin; 2,5-Diamino-6-(5'-triphosphoryl-3',4'-trihydroxy-2'-oxopentyl)-amino-4-oxopyrimidine; Biopterin; THF-L-glutamate; 4-Amino-4-deoxychorismate; 4a-Hydroxytetrahydrobiopterin; 7-Cyano-7-carbaguanine; 7-Aminomethyl-7-carbaguanine; Molybdoenzyme molybdenum cofactor; Precursor Z; Tetrahydrosarcinapterin; Adenylated molybdopterin; Guanylyl molybdenum cofactor; 6-Carboxy-5,6,7,8-tetrahydropterin; 7-Carboxy-7-carbaguanine; L-threo-Tetrahydrobiopterin; 4-(beta-D-Ribofuranosyl)aniline 5'-phosphate; N-[(7,8-Dihydropterin-6-yl)methyl]-4-(beta-D-ribofuranosyl)aniline 5'-phosphate; 7,8-Dihydroneopterin 2'-phosphate; 7,8-Dihydroneopterin 2',3'-cyclic phosphate; 5,6,7,8-Tetrahydromonapterin; 7,8-Dihydromonapterin; 7,8-Dihydroxanthopterin; 7,8-Dihydromonapterin 3'-triphosphate; 4-(beta-D-Ribofuranosyl)phenol 5'-phosphate; (8S)-3',8-Cyclo-7,8-dihydroguanosine 5'-triphosphate; Cytidylyl molybdenum cofactor; Thio-molybdenum cofactor; 6-(1'-Hydroxy-2'-oxopropyl)-tetrahydropterin

## Modules complete in this genome
* Tetrahydrofolate biosynthesis, GTP => THF (M00126)
* Molybdenum cofactor biosynthesis, GTP => molybdenum cofactor (M00880)

## Related pathways
* Purine metabolism; Phenylalanine, tyrosine and tryptophan biosynthesis; One carbon pool by folate
